Organism: Anolis carolinensis. Proteins placed by automatic annotation (unreviewed entries).

Member: aldose 1-epimerase (EC 5.1.3.3). Genes: galm (G1KEZ0)
  alpha-D-glucose = beta-D-glucose [RHEA:10264]
  alpha-D-galactose = beta-D-galactose [RHEA:28675]
Member: hexokinase (EC 2.7.1.1); glucokinase (EC 2.7.1.2). Genes: ENSACAG00000006755.4 (H9GC24), LOC100566564 (H9GFG3), ENSACAG00000038897.1 (A0A803SKU4)
  D-glucose + ATP = D-glucose 6-phosphate + ADP + H(+) [RHEA:17825]
  a D-hexose + ATP = a D-hexose 6-phosphate + ADP + H(+) [RHEA:22740]
Member: hexokinase (EC 2.7.1.1); glucokinase (EC 2.7.1.2). Genes: ENSACAG00000005606.3 (H9GAL9), ENSACAG00000038897.1 (A0A803SV86)
  D-glucose + ATP = D-glucose 6-phosphate + ADP + H(+) [RHEA:17825]
  a D-hexose + ATP = a D-hexose 6-phosphate + ADP + H(+) [RHEA:22740]
  D-fructose + ATP = D-fructose 6-phosphate + ADP + H(+) [RHEA:16125]
Member: hexokinase (EC 2.7.1.1); glucokinase (EC 2.7.1.2). Genes: gck (H9GI93)
  D-glucose + ATP = D-glucose 6-phosphate + ADP + H(+) [RHEA:17825]
  a D-hexose + ATP = a D-hexose 6-phosphate + ADP + H(+) [RHEA:22740]
  D-fructose + ATP = D-fructose 6-phosphate + ADP + H(+) [RHEA:16125]
  D-mannose + ATP = D-mannose 6-phosphate + ADP + H(+) [RHEA:11028]

Pathway: hexose metabolism (carbohydrate metabolism) in Anolis carolinensis.
